Organism: Thermodesulfatator autotrophicus. Proteins placed by automatic annotation (unreviewed entries).

Sub-pathway: 3-deoxy-D-manno-octulosonate from D-ribulose 5-phosphate
Step 2 of 3: 3-deoxy-8-phosphooctulonate synthase (EC 2.5.1.55). Genes: kdsA (TH606_08650, A0A177E573)
  D-arabinose 5-phosphate + phosphoenolpyruvate + H2O = 3-deoxy-alpha-D-manno-2-octulosonate-8-phosphate + phosphate [RHEA:14053]

Pathway: 3-deoxy-D-manno-octulosonate biosynthesis (carbohydrate biosynthesis) in Thermodesulfatator autotrophicus.
